Pathway: Notch signaling pathway - Biomphalaria glabrata (bloodfluke planorb)
KEGG pathway bgt04330
Organism: Biomphalaria glabrata (bloodfluke planorb) (Eukaryotes > Animals > other Protostomes > Mollusks)
Genes are placed on KEGG's reference pathway by orthology. The organism may not use every step.
Class: Environmental Information Processing > Signal transduction

The Notch signaling pathway is an evolutionarily conserved, intercellular signaling mechanism essential for proper embryonic development in all metazoan organisms in the Animal kingdom. The Notch proteins (Notch1-Notch4 in vertebrates) are single-pass receptors that are activated by the Delta (or Delta-like) and Jagged/Serrate families of membrane-bound ligands. They are transported to the plasma membrane as cleaved, but otherwise intact polypeptides. Interaction with ligand leads to two additional proteolytic cleavages that liberate the Notch intracellular domain (NICD) from the plasma membrane. The NICD translocates to the nucleus, where it forms a complex with the DNA binding protein CSL, displacing a histone deacetylase (HDAc)-co-repressor (CoR) complex from CSL. Components of an activation complex, such as MAML1 and histone acetyltransferases (HATs), are recruited to the NICD-CSL complex, leading to the transcriptional activation of Notch target genes.

[Interactions and regulation (reference wiring, genes placed by orthology)]
* 106053876 [FNG] activates and inhibits 106077245 [NOTCH1].
* 106077245 [NOTCH1] activates 106055955 [DTX]/106060712 [DTX].
* 106077245 [NOTCH1] is linked to 106074687 [RBPSUH] via Notch intracellular domain.
* 106074687 [RBPSUH] induces expression of 106061486 [HES1]/106072279 [HES1]/106078717 [HES1], 106055572 [HEY] and 106059746 [NRARP].
* 106074687 [RBPSUH] binds 106068664 [SNW1].
* 106078170 [DLL] activates 106077245 [NOTCH1].
* 106069177 [JAG1] activates and inhibits 106077245 [NOTCH1].
* 106052851 [ADAM17] group (106052851 [ADAM17], 106054305 [ADAM17], 106057281 [ADAM17], 106057282 [ADAM17], 106057867 [ADAM17], 106068788 [ADAM17]) activates 106077245 [NOTCH1].
* 106074180 [NUMBL] inhibits 106077245 [NOTCH1].
* The complex of 106053258 [APH1] + 106054242 [PSEN1] + 106055139 [PSENEN] + 106060277 [NCSTN] activates 106077245 [NOTCH1].
* 106063110 [EP300]/106074828 [PCAF] activates 106074687 [RBPSUH].
* 106072914 [DVL] inhibits 106077245 [NOTCH1].
* 106056232 [SPEN] inhibits 106074687 [RBPSUH].
* The complex of 106061767 [HDAC1_2] + 106073254 [CTBP] inhibits 106074687 [RBPSUH].
* 106061486 [HES1]/106072279 [HES1]/106078717 [HES1] inhibits 106074687 [RBPSUH].
* The complex of 106061767 [HDAC1_2] + 106079105 [GRO] inhibits 106074687 [RBPSUH].
* The complex of 106061767 [HDAC1_2] + 106072584 [CIR] inhibits 106074687 [RBPSUH].
* 106059746 [NRARP] inhibits 106074687 [RBPSUH].
* 106062098 [ATXN1] inhibits 106074687 [RBPSUH].

[Genes]
* 106052851: disintegrin and metalloproteinase domain-containing protein 17-like isoform X1 [K06059; EC 3.4.24.86]
* 106053258: gamma-secretase subunit APH-1 [K06172]
* 106053876: beta-1,3-N-acetylglucosaminyltransferase lunatic fringe-like isoform X1 [K05948; EC 2.4.1.222]
* 106054242: presenilin 1 [K04505; EC 3.4.23.-]
* 106054305: ADAM 17-like protease [K06059; EC 3.4.24.86]
* 106055139: presenilin enhancer 2 [K06170]
* 106055572: hairy and enhancer of split related with YRPW motif [K09091]
* 106055955: deltex [K06058; EC 2.3.2.27]
* 106056232: Msx2-interacting protein [K25100]
* 106057281: ADAM 17-like protease isoform X1 [K06059; EC 3.4.24.86]
* 106057282: ADAM 17-like protease isoform X1 [K06059; EC 3.4.24.86]
* 106057867: ADAM 17-like protease isoform X1 [K06059; EC 3.4.24.86]
* 106059746: Notch-regulated ankyrin repeat-containing protein [K26480]
* 106060277: nicastrin [K06171]
* 106060712: deltex [K06058; EC 2.3.2.27]
* 106061486: uncharacterized protein PB18E9.04c-like [K06054]
* 106061767: LOW QUALITY PROTEIN: probable histone deacetylase 1-B [K06067; EC 3.5.1.98]
* 106062098: ataxin-1 [K23616]
* 106063110: histone acetyltransferase p300-like [K04498; EC 2.3.1.48]
* 106068664: SNW domain-containing protein 1 [K06063]
* 106068788: ADAM 17-like protease isoform X1 [K06059; EC 3.4.24.86]
* 106069177: protein jagged-1-like [K06052]
* 106072279: transcription factor HES-4-A-like [K06054]
* 106072584: CBF1 interacting corepressor [K06066]
* 106072914: segment polarity protein dishevelled [K02353]
* 106073254: C-terminal binding protein [K04496; EC 1.1.1.428]
* 106074180: numb [K06057]
* 106074687: recombining binding protein suppressor of hairless [K06053]
* 106074828: histone acetyltransferase KAT2B-like [K06062; EC 2.3.1.48]
* 106077245: Notch 1 [K02599]
* 106078170: delta [K06051]
* 106078717: transcription factor HES-1-B-like [K06054]
* 106079105: groucho [K04497]

[Compounds on the reference map, across all species]
Notch intracellular domain
